# External stimuli response > light > red/far red light > substrate adaptor of phytochrome signalling SCF ubiquitin ligase (AFR)

Organism: Physcomitrium patens
Source: MapMan bin assignment (PLAZA 5.0)

Genes assigned to this bin (2):
- LOC112274866 (F-box/kelch-repeat protein At1g55270)
- LOC112287617 (F-box/kelch-repeat protein At1g55270)

Identifier: 26.1.1.5
Parent bin: External stimuli response > light > red/far red light
